# Mapkap1
Organism: Rattus norvegicus (translated from human by orthology)
Modification: phosphorylation
Evidence: text mining, prediction, high-throughput screens or automatic expansion of pathway diagrams; not curated as such by hand; the effect may be indirect
Protein name: Target of rapamycin complex 2 subunit MAPKAP1

Proteins and sites reported downstream:
- Akt1: Ser473 [Sparser; PMID 19844585]